Organism: Panicum hallii
Source: PhalliiCyc enzyme list, placed on PMN pathways by enzyme name (computationally predicted pathway/genome database)

Reaction steps:
1. 2-oxoglutarate + a [2-oxoglutarate dehydrogenase E2 protein] N6-lipoyl-L-lysine + H+ => a [2-oxoglutarate dehydrogenase E2 protein] N6-S-succinyldihydrolipoyl-L-lysine + CO2 (EC 1.2.4.2)
   enzyme: 2-oxoglutarate decarboxylase, encoded by Pahal.7G125100, Pahal.7G125300, Pahal.5G228400, Pahal.2G501300
   follows step 3
2. coenzyme A + a [2-oxoglutarate dehydrogenase E2 protein] N6-S-succinyldihydrolipoyl-L-lysine => succinyl-CoA + a [2-oxoglutarate dehydrogenase E2 protein] N6-dihydrolipoyl-L-lysine (EC 2.3.1.61)
   enzyme: dihydrolipoyltranssuccinylase, encoded by Pahal.1G245000, Pahal.7G128100
3. a [2-oxoglutarate dehydrogenase E2 protein] N6-dihydrolipoyl-L-lysine + NAD+ => a [2-oxoglutarate dehydrogenase E2 protein] N6-lipoyl-L-lysine + NADH + H+ (EC 1.8.1.4)
   no enzyme is linked to this step in the database

Genes (6): Pahal.7G125100, Pahal.7G125300, Pahal.5G228400, Pahal.2G501300, Pahal.1G245000, Pahal.7G128100

Pathway name: 2-oxoglutarate decarboxylation to succinyl-CoA

Identifier: PWY-5084
Synonyms: 2-oxoglutarate dehydrogenase complex; 2-ketoglutarate dehydrogenase complex; 2-oxoglutarate dehydrogenase system; 2-ketoglutarate dehydrogenase system; α-ketoglutarate dehydrogenase system
Pathway class: Respiration
Evidence in the reference record: experimental

Summary (from the reference record of this pathway):
General Information: 2-oxo acid dehydrogenase complexes convert 2-oxo acids to the corresponding acyl-CoA derivatives and produce NADH and CO2 in an irreversible reaction. Five members of this family are known at present, including the pyruvate decarboxylase complex (PDHC, see pyruvate decarboxylation to acetyl CoA), the α-ketoglutarate dehydrogenase complex (OGDHC; this pathway) and the glycine decarboxylase complex (GDHC; see photorespiration). They all function at strategic points in (usually aerobic) catabolic pathways and are subject to stringent control [PMID 9655933]. With the exception of GDHC, the 2-oxo acid dehydrogenase complexes share a common structure. They consist of three main components, namely a 2-oxo acid dehydrogenase (E1), a dihydrolipoamide acyltransferase (E2), and dihydrolipoamide dehydrogenase (E3). In mitochondria, the E1 component is a heterodimer composed of two subunits. E1, which contains a thiamin diphosphate cofactor, catalyzes the binding of the 2-oxo acid to the lipoyl group of E2, which then transfers an acyl group (the nature of the acyl group depends on the particular enzyme) to coenzyme A, forming an acyl-CoA, while reducing the lipoyl group to dihydrolipoyl. E3 then transfers the protons to NAD+, forming NADH and restoring the dihydrolipoyllysine group back to lipoyllysine. The pathway illustrated here presents the reactions catalyzed by the α-ketoglutarate dehydrogenase complex, a key enzyme of the TCA cycle II (plants and fungi). These reactions are summarized by the general reaction 2-oxoglutarate + coenzyme A + NAD+ → succinyl-CoA + CO2 + NADH.
